Protein lipoylation via endogenous pathway in Bordetella ansorpii

Class: Protein modification. Proteins placed by automatic annotation (unreviewed entries).

Sub-pathway: protein N(6)-(lipoyl)lysine from octanoyl-[acyl-carrier-protein]
Step 1 of 2: lipoyl(octanoyl) transferase (EC 2.3.1.181). Genes: lipB (SAMEA3906486_01363, A0A157S9W1)
  octanoyl-[ACP] + L-lysyl-[protein] = N(6)-octanoyl-L-lysyl-[protein] + holo-[ACP] + H(+) [RHEA:17665]
Step 2 of 2: lipoyl synthase (EC 2.8.1.8). Genes: lipA (SAMEA3906486_01365, A0A157S9Y3)
  [[Fe-S] cluster scaffold protein carrying a second [4Fe-4S](2+) cluster] + N(6)-octanoyl-L-lysyl-[protein] + 2 oxidized [2Fe-2S]-[ferredoxin] + 2 S-adenosyl-L-methionine + 4 H(+) = [[Fe-S] cluster scaffold protein] + N(6)-[(R)-dihydrolipoyl]-L-lysyl-[protein] + 4 Fe(3+) + 2 hydrogen sulfide + 2 5'-deoxyadenosine + 2 L-methionine + 2 reduced [2Fe-2S]-[ferredoxin] [RHEA:16585]
